EMBL GEMs Fodinicurvata sediminis DSM 21159: Transport, extracellular
Organism: Fodinicurvata sediminis DSM 21159
21 reactions and 14 genes.
The model file names no subsystems; reactions are grouped by the subsystem or pathway that their identifiers have in BiGG, VMH, KEGG or MetaCyc, so a group may be only a fragment of its pathway.

- Acetaldehyde [extracellular space] <=> Acetaldehyde [cytosol]. Acetaldehyde reversible transport, spontaneous (no gene).
- L-Arginine [extracellular space] + H+ [extracellular space] => L-Arginine [cytosol] + H+ [cytosol]. L arganine reversible transport via proton symport, encoded by WP_022728815.1.
- L-Arginine [extracellular space] <=> L-Arginine [cytosol]. ARGtiDF, encoded by WP_022728815.1.
- Benzoate [extracellular space] <=> Benzoate [cytosol]. Benzoate transport (diffusion), spontaneous (no gene).
- Choline [extracellular space] + H+ [extracellular space] <=> Choline [cytosol] + H+ [cytosol]. Choline transport via proton symport, encoded by WP_022726872.1.
- CO2 [extracellular space] <=> CO2 [cytosol]. CO2 transporter via diffusion, spontaneous (no gene).
- H+ [extracellular space] + D-Lactate [extracellular space] <=> H+ [cytosol] + D-Lactate [cytosol]. D lactate transport via proton symport, no gene assigned.
- Ethanolamine [extracellular space] <=> Ethanolamine [cytosol]. Ethanolamine transport via diffusion  extracellular, no gene assigned.
- H2O [extracellular space] <=> H2O [cytosol]. H2O transport via diffusion, spontaneous (no gene).
- H+ [extracellular space] + Potassium [extracellular space] => H+ [cytosol] + Potassium [cytosol]. Potassium reversible transport  via proton symport, encoded by WP_022726950.1 or WP_022727933.1 or (WP_022726950.1 and WP_022727597.1).
- L-Lysine [extracellular space] <=> L-Lysine [cytosol]. LYStiDF, encoded by WP_022728815.1.
- Nicotinate [extracellular space] => Nicotinate [cytosol]. Nicotinic acid transport, no gene assigned.
- Sodium [cytosol] + H+ [extracellular space] => H+ [cytosol] + Sodium [extracellular space]. Sodium proton antiporter  HNA is 11, encoded by WP_022726908.1 or WP_022726909.1 or WP_022726911.1 or WP_022726912.1 or WP_022726913.1 or WP_022727627.1.
- Ammonium [extracellular space] <=> Ammonium [cytosol]. Ammonia reversible transport, encoded by WP_022727777.1 (can also be spontaneous).
- Nitric oxide [extracellular space] <=> Nitric oxide [cytosol]. NO transport (diffusion), no gene assigned.
- O2 [extracellular space] <=> O2 [cytosol]. O2 transport  diffusion, spontaneous (no gene).
- Ornithine [extracellular space] <=> Ornithine [cytosol]. Ornithine transport via diffusion, encoded by WP_022728815.1.
- Sodium [extracellular space] + (R)-Pantothenate [extracellular space] <=> Sodium [cytosol] + (R)-Pantothenate [cytosol]. Pantothenate sodium symporter, encoded by WP_022727755.1.
- 2 Sodium [extracellular space] + Sulfate [extracellular space] => 2 Sodium [cytosol] + Sulfate [cytosol]. SO4t4 2, encoded by WP_022727191.1.
- Spermidine [cytosol] + H+ [extracellular space] => H+ [cytosol] + Spermidine [extracellular space]. Spermidine transport out via proton antiport, no gene assigned.
- H+ [extracellular space] + Thiamin [extracellular space] => H+ [cytosol] + Thiamin [cytosol]. Thiamine transport in via proton symport, no gene assigned.

Genes: WP_022728815.1, WP_022726872.1, WP_022726950.1, WP_022727933.1, WP_022727597.1, WP_022726908.1, WP_022726909.1, WP_022726911.1, WP_022726912.1, WP_022726913.1, WP_022727627.1, WP_022727777.1, WP_022727755.1, WP_022727191.1